LPS core biosynthesis in Cupriavidus lacunae

Class: Bacterial outer membrane biogenesis. Proteins placed by automatic annotation (unreviewed entries).

Member: lipid IVA 3-deoxy-D-manno-octulosonic acid transferase (EC 2.4.99.12). Genes: DN412_00790 (A0A370P2N9)
  lipid IVA (E. coli) + CMP-3-deoxy-beta-D-manno-octulosonate = alpha-Kdo-(2->6)-lipid IVA (E. coli) + CMP + H(+) [RHEA:28066]
